Tetrahydrofolate interconversion in Spiroplasma phoeniceum P40

Class: One-carbon metabolism. Proteins placed by automatic annotation (unreviewed entries).

Member: glycine hydroxymethyltransferase (EC 2.1.2.1). Genes: glyA (SDAV_002177, A0A345DSB9)
  (6R)-5,10-methylene-5,6,7,8-tetrahydrofolate + glycine + H2O = (6S)-5,6,7,8-tetrahydrofolate + L-serine [RHEA:15481]
Member: methylenetetrahydrofolate dehydrogenase (NADP(+)) (EC 1.5.1.5); methenyltetrahydrofolate cyclohydrolase (EC 3.5.4.9). Genes: folD (SDAV_001594, A0A345DQR6)
  (6R)-5,10-methylene-5,6,7,8-tetrahydrofolate + NADP(+) = (6R)-5,10-methenyltetrahydrofolate + NADPH [RHEA:22812]
  (6R)-5,10-methenyltetrahydrofolate + H2O = (6R)-10-formyltetrahydrofolate + H(+) [RHEA:23700]
Other members. Genes: SDAV_001593 (A0A345DQR5)
